# External stimuli response > symbiont > symbiosis signalling pathway > ubiquitin E3 ligase (CERBERUS/LIN)

Organism: Amborella trichopoda
Source: MapMan bin assignment (PLAZA 5.0)

Genes assigned to this bin (2):
- ATR0315G104
- ATR0810G176

Identifier: 26.10.1.9
Parent bin: External stimuli response > symbiont > symbiosis signalling pathway
